One subsystem of AGORA2 Virgibacillus massiliensis MGYG HGUT 01470, a genome-scale metabolic model of Virgibacillus massiliensis MGYG HGUT 01470, version 2.01: 10 reactions and 14 genes.

1. Glycine oxidase, EC 1.4.3.19
   Glycine + O2 → Hydrogen peroxide + Iminoglycine  (cytosol)
   Genes: Virgibacillus_massiliensis_MGYG_HGUT_01470__.RAST.CDS.912 or Virgibacillus_massiliensis_MGYG_HGUT_01470__.RAST.CDS.901

2. Glycine oxidase, EC 1.4.3.19, 1.4.3.3
   Glycine + H2O + O2 → glyoxylate + Hydrogen peroxide + Ammonium  (cytosol)
   Genes: Virgibacillus_massiliensis_MGYG_HGUT_01470__.RAST.CDS.912 or Virgibacillus_massiliensis_MGYG_HGUT_01470__.RAST.CDS.901

3. thiazole phosphate synthesis
   ATP + L-cysteine + 1-deoxy-D-xylulose 5-phosphate + L-tyrosine → 4-Hydroxy-benzyl alcohol + 4-Methyl-5-(2-phosphoethyl)-thiazole + L-alanine + AMP + CO2 + H2O + H+ + Diphosphate  (cytosol)
   Genes: Virgibacillus_massiliensis_MGYG_HGUT_01470__.RAST.CDS.913 and Virgibacillus_massiliensis_MGYG_HGUT_01470__.RAST.CDS.914 and Virgibacillus_massiliensis_MGYG_HGUT_01470__.RAST.CDS.915 and unknown gene and (Virgibacillus_massiliensis_MGYG_HGUT_01470__.RAST.CDS.1603 or Virgibacillus_massiliensis_MGYG_HGUT_01470__.RAST.CDS.3431 or Virgibacillus_massiliensis_MGYG_HGUT_01470__.RAST.CDS.1779) and unknown gene

4. thiamine-phosphate diphosphorylase, EC 2.5.1.3
   2-Methyl-4-amino-5-hydroxymethylpyrimidine diphosphate + 4-Methyl-5-(2-phosphoethyl)-thiazole + H+ → Diphosphate + Thiamin monophosphate  (cytosol)
   Genes: Virgibacillus_massiliensis_MGYG_HGUT_01470__.RAST.CDS.3461

5. thiamine-phosphate kinase, EC 2.7.4.16
   ATP + Thiamin monophosphate → ADP + Thiamine diphosphate  (cytosol)
   Genes: Virgibacillus_massiliensis_MGYG_HGUT_01470__.RAST.CDS.3814

6. Thiamin Pyrophosphokinase (Ec 2.7.6.2)
   ATP + Thiamin → AMP + H+ + Thiamine diphosphate  (cytosol)
   Genes: Virgibacillus_massiliensis_MGYG_HGUT_01470__.RAST.CDS.2479

7. thiaminase, EC 3.5.99.2
   H2O + Thiamin → 4-Amino-5-hydroxymethyl-2-methylpyrimidine + 4-Methyl-5-(2-hydroxyethyl)-thiazole + H+  (cytosol)
   Genes: Virgibacillus_massiliensis_MGYG_HGUT_01470__.RAST.CDS.3458

8. hydroxymethylpyrimidine kinase (ATP), EC 2.7.1.49
   4-Amino-5-hydroxymethyl-2-methylpyrimidine + ATP → 4-Amino-2-methyl-5-phosphomethylpyrimidine + ADP + H+  (cytosol)
   Genes: Virgibacillus_massiliensis_MGYG_HGUT_01470__.RAST.CDS.3459

9. phosphomethylpyrimidine kinase, EC 2.7.4.7
   4-Amino-2-methyl-5-phosphomethylpyrimidine + ATP → 2-Methyl-4-amino-5-hydroxymethylpyrimidine diphosphate + ADP  (cytosol)
   Genes: Virgibacillus_massiliensis_MGYG_HGUT_01470__.RAST.CDS.3459

10. hydroxyethylthiazole kinase, EC 2.7.1.50
   4-Methyl-5-(2-hydroxyethyl)-thiazole + ATP → 4-Methyl-5-(2-phosphoethyl)-thiazole + ADP + H+  (cytosol)
   Genes: Virgibacillus_massiliensis_MGYG_HGUT_01470__.RAST.CDS.3460

Subsystem: Thiamine metabolism